Ether lipid metabolism - Bacterioplanes sanyensis
KEGG pathway bsan00565
Organism: Bacterioplanes sanyensis (Prokaryotes > Bacteria > other Gammaproteobacteria > Bacterioplanes)
Derived from the reference map by orthology, which does not show that the pathway is active here.
Class: Metabolism > Lipid metabolism

[Reactions]
- O-1-Alk-1-enyl-2-acyl-sn-glycero-3-phosphoethanolamine => 1-(1-Alkenyl)-sn-glycero-3-phosphoethanolamine. O-1-Alk-1-enyl-2-acyl-sn-glycero-3-phosphoethanolamine + H2O <=> 1-(1-Alkenyl)-sn-glycero-3-phosphoethanolamine + Carboxylate (R07379, EC 3.1.1.4). Catalysed by phospholipase A1/A2: CHH28_17995.
- 1-Radyl-2-acyl-sn-glycero-3-phosphocholine => 1-Organyl-2-lyso-sn-glycero-3-phosphocholine. 1-Radyl-2-acyl-sn-glycero-3-phosphocholine + H2O <=> 1-Organyl-2-lyso-sn-glycero-3-phosphocholine + Carboxylate (R07387, EC 3.1.1.4). Catalysed by phospholipase A1/A2: CHH28_17995.
- Acylglycerone phosphate => O-Alkylglycerone phosphate. Acylglycerone phosphate + Long-chain alcohol <=> O-Alkylglycerone phosphate + Long-chain acid anion (R04311, EC 2.5.1.26). Catalysed by alkyldihydroxyacetonephosphate synthase: CHH28_15700.
